Alanine and aspartate metabolism in uncultured Clostridium sp ERR1022467
Subsystem of AGORA2 uncultured Clostridium sp ERR1022467, a genome-scale metabolic model of uncultured Clostridium sp ERR1022467, version 2.01. It holds 10 reactions and 35 genes.

1. Alanine dehydrogenase (EC 1.4.1.1)
   L-alanine + H2O + NAD+ ⇌ H+ + NADH + Ammonium + Pyruvate  (cytosol)
   Genes: uncultured_Clostridium_sp_ERR1022467.RAST.CDS.7642

2. Alanine Racemase, EC 5.1.1.1
   L-alanine ⇌ D-alanine  (cytosol)
   Genes: uncultured_Clostridium_sp_ERR1022467.RAST.CDS.8113 or uncultured_Clostridium_sp_ERR1022467.RAST.CDS.8114 or uncultured_Clostridium_sp_ERR1022467.RAST.CDS.7225 or uncultured_Clostridium_sp_ERR1022467.RAST.CDS.7207 or uncultured_Clostridium_sp_ERR1022467.RAST.CDS.5504

3. D-alanine--D-alanine ligase (EC 6.3.2.4)
   2 D-alanine + ATP → ADP + D-Alanyl-D-alanine + H+ + phosphate  (cytosol)
   Genes: uncultured_Clostridium_sp_ERR1022467.RAST.CDS.6698 or uncultured_Clostridium_sp_ERR1022467.RAST.CDS.2427 or uncultured_Clostridium_sp_ERR1022467.RAST.CDS.3637

4. Argininosuccinate Lyase, EC 4.3.2.1
   N(omega)-(L-Arginino)succinate ⇌ L-arginine + Fumarate  (cytosol)
   Genes: uncultured_Clostridium_sp_ERR1022467.RAST.CDS.4476 or uncultured_Clostridium_sp_ERR1022467.RAST.CDS.6796

5. Argininosuccinate Synthase, EC 6.3.4.5
   L-aspartate + ATP + L-citrulline → AMP + N(omega)-(L-Arginino)succinate + H+ + Diphosphate  (cytosol)
   Genes: uncultured_Clostridium_sp_ERR1022467.RAST.CDS.6795 or uncultured_Clostridium_sp_ERR1022467.RAST.CDS.3249

6. Asparagine Synthase (Glutamine-Hydrolysing), EC 6.3.5.4
   L-aspartate + ATP + L-glutamine + H2O → AMP + L-asparagine + L-glutamate + H+ + Diphosphate  (cytosol)
   Genes: uncultured_Clostridium_sp_ERR1022467.RAST.CDS.7706 or uncultured_Clostridium_sp_ERR1022467.RAST.CDS.7707 or uncultured_Clostridium_sp_ERR1022467.RAST.CDS.6219 or uncultured_Clostridium_sp_ERR1022467.RAST.CDS.7705 or uncultured_Clostridium_sp_ERR1022467.RAST.CDS.1381

7. L-Asparagine Amidohydrolase / Cyanoamino Acid Metabolism / Nitrogen Metabolism Ec:3.5.1.1 Ec:3.5.1.38
   L-asparagine + H2O → L-aspartate + Ammonium  (cytosol)
   Genes: uncultured_Clostridium_sp_ERR1022467.RAST.CDS.7911 or uncultured_Clostridium_sp_ERR1022467.RAST.CDS.354

8. asparagine synthetase, EC 6.3.1.1
   L-aspartate + ATP + Ammonium → AMP + L-asparagine + H+ + Diphosphate  (cytosol)
   Genes: uncultured_Clostridium_sp_ERR1022467.RAST.CDS.7612 or uncultured_Clostridium_sp_ERR1022467.RAST.CDS.2845

9. L-aspartase, EC 4.3.1.1
   L-aspartate → Fumarate + Ammonium  (cytosol)
   Genes: uncultured_Clostridium_sp_ERR1022467.RAST.CDS.6638

10. Aspartate Transaminase, EC 2.6.1.1
   2-Oxoglutarate + L-aspartate ⇌ L-glutamate + Oxaloacetate  (cytosol)
   Genes: (uncultured_Clostridium_sp_ERR1022467.RAST.CDS.2452 or uncultured_Clostridium_sp_ERR1022467.RAST.CDS.8429 or uncultured_Clostridium_sp_ERR1022467.RAST.CDS.6918 or uncultured_Clostridium_sp_ERR1022467.RAST.CDS.7868 or uncultured_Clostridium_sp_ERR1022467.RAST.CDS.2115 or uncultured_Clostridium_sp_ERR1022467.RAST.CDS.5908 or uncultured_Clostridium_sp_ERR1022467.RAST.CDS.3638 or uncultured_Clostridium_sp_ERR1022467.RAST.CDS.5516 or uncultured_Clostridium_sp_ERR1022467.RAST.CDS.3685 or uncultured_Clostridium_sp_ERR1022467.RAST.CDS.3602 or uncultured_Clostridium_sp_ERR1022467.RAST.CDS.8318 or uncultured_Clostridium_sp_ERR1022467.RAST.CDS.3626) or (uncultured_Clostridium_sp_ERR1022467.RAST.CDS.2452 or uncultured_Clostridium_sp_ERR1022467.RAST.CDS.8318)

Genes: uncultured_Clostridium_sp_ERR1022467.RAST.CDS.6698, uncultured_Clostridium_sp_ERR1022467.RAST.CDS.2427, uncultured_Clostridium_sp_ERR1022467.RAST.CDS.3637, uncultured_Clostridium_sp_ERR1022467.RAST.CDS.7642, uncultured_Clostridium_sp_ERR1022467.RAST.CDS.8113, uncultured_Clostridium_sp_ERR1022467.RAST.CDS.8114, uncultured_Clostridium_sp_ERR1022467.RAST.CDS.7225, uncultured_Clostridium_sp_ERR1022467.RAST.CDS.7207, uncultured_Clostridium_sp_ERR1022467.RAST.CDS.5504, uncultured_Clostridium_sp_ERR1022467.RAST.CDS.4476, uncultured_Clostridium_sp_ERR1022467.RAST.CDS.6796, uncultured_Clostridium_sp_ERR1022467.RAST.CDS.6795, uncultured_Clostridium_sp_ERR1022467.RAST.CDS.3249, uncultured_Clostridium_sp_ERR1022467.RAST.CDS.7706, uncultured_Clostridium_sp_ERR1022467.RAST.CDS.7707, uncultured_Clostridium_sp_ERR1022467.RAST.CDS.6219, uncultured_Clostridium_sp_ERR1022467.RAST.CDS.7705, uncultured_Clostridium_sp_ERR1022467.RAST.CDS.1381, uncultured_Clostridium_sp_ERR1022467.RAST.CDS.7612, uncultured_Clostridium_sp_ERR1022467.RAST.CDS.2845, uncultured_Clostridium_sp_ERR1022467.RAST.CDS.6638, uncultured_Clostridium_sp_ERR1022467.RAST.CDS.2452, uncultured_Clostridium_sp_ERR1022467.RAST.CDS.8429, uncultured_Clostridium_sp_ERR1022467.RAST.CDS.6918, uncultured_Clostridium_sp_ERR1022467.RAST.CDS.7868, uncultured_Clostridium_sp_ERR1022467.RAST.CDS.2115, uncultured_Clostridium_sp_ERR1022467.RAST.CDS.5908, uncultured_Clostridium_sp_ERR1022467.RAST.CDS.3638, uncultured_Clostridium_sp_ERR1022467.RAST.CDS.5516, uncultured_Clostridium_sp_ERR1022467.RAST.CDS.3685, uncultured_Clostridium_sp_ERR1022467.RAST.CDS.3602, uncultured_Clostridium_sp_ERR1022467.RAST.CDS.8318, uncultured_Clostridium_sp_ERR1022467.RAST.CDS.3626, uncultured_Clostridium_sp_ERR1022467.RAST.CDS.7911, uncultured_Clostridium_sp_ERR1022467.RAST.CDS.354